EMBL GEMs Flavobacterium aquatile LMG 4008: Membrane Lipid Metabolism
Organism: Flavobacterium aquatile LMG 4008
42 reactions and 21 genes.
The model file names no subsystems; reactions are grouped by the subsystem or pathway that their identifiers have in BiGG, VMH, KEGG or MetaCyc, so a group may be only a fragment of its pathway.

1. Acetyl-CoA C-acyltransferase (decanoyl-CoA) (r) (ACACT5r), EC 2.3.1.9
   3-Oxododecanoyl-CoA + CoA => Acetyl-CoA + Decanoyl-CoA (n-C10:0CoA)  (cytosol)
   Genes: WP_035126485.1

2. Acetyl-CoA C-acetyltransferase (ACACT1r), EC 2.3.1.9
   2 Acetyl-CoA <=> Acetoacetyl-CoA + CoA  (cytosol)
   Genes: WP_035123725.1 or WP_035126485.1 or WP_035126810.1

3. 3-hydroxyacyl-CoA dehydrogenase (acetoacetyl-CoA) (HACD1), EC 1.1.1.35
   Acetoacetyl-CoA + H+ + NADH <=> (S)-3-Hydroxybutanoyl-CoA + NAD+  (cytosol)
   Genes: WP_035128346.1

4. 3-hydroxyacyl-CoA dehydratase (3-hydroxybutanoyl-CoA) (ECOAH1), EC 4.2.1.55
   (S)-3-Hydroxybutanoyl-CoA <=> Crotonoyl-CoA + H2O  (cytosol)
   Genes: WP_035124622.1

5. Acyl-CoA dehydrogenase (butanoyl-CoA) (ACOAD1f), EC 1.3.99.3
   Butanoyl-CoA + FAD <=> Crotonoyl-CoA + FADH2  (cytosol)
   Genes: WP_035125595.1

6. Acetyl-CoA C-acyltransferase (butanoyl-CoA) (r) (ACACT2r), EC 2.3.1.9
   Acetyl-CoA + Butanoyl-CoA <=> 3-Oxohexanoyl-CoA + CoA  (cytosol)
   Genes: WP_035126485.1

7. 3-hydroxyacyl-CoA dehydrogenase (3-oxohexanoyl-CoA) (HACD2), EC 1.1.1.35
   3-Oxohexanoyl-CoA + H+ + NADH <=> (S)-3-Hydroxyhexanoyl-CoA + NAD+  (cytosol)
   Genes: WP_035126770.1 or WP_035128346.1

8. 3-hydroxyacyl-CoA dehydratase (3-hydroxyhexanoyl-CoA) (ECOAH2), EC 4.2.1.74
   (S)-3-Hydroxyhexanoyl-CoA <=> H2O + Trans-Hex-2-enoyl-CoA  (cytosol)
   Genes: WP_035124622.1

9. Acyl-CoA dehydrogenase (hexanoyl-CoA) (ACOAD2f), EC 1.3.99.3
   FAD + Hexanoyl-CoA (n-C6:0CoA) <=> FADH2 + Trans-Hex-2-enoyl-CoA  (cytosol)
   Genes: WP_035125595.1

10. Acetyl-CoA C-acyltransferase (hexanoyl-CoA) (r) (ACACT3r), EC 2.3.1.9
   Acetyl-CoA + Hexanoyl-CoA (n-C6:0CoA) <=> 3-Oxooctanoyl-CoA + CoA  (cytosol)
   Genes: WP_035126485.1

11. 3-hydroxyacyl-CoA dehydrogenase (3-oxooctanoyl-CoA) (HACD3), EC 1.1.1.35
   3-Oxooctanoyl-CoA + H+ + NADH <=> (S)-3-Hydroxyoctanoyl-CoA + NAD+  (cytosol)
   Genes: WP_035126770.1 or WP_035128346.1

12. 3-hydroxyacyl-CoA dehydratase (3-hydroxyoctanoyl-CoA) (ECOAH3), EC 4.2.1.74
   (S)-3-Hydroxyoctanoyl-CoA <=> H2O + Trans-Oct-2-enoyl-CoA  (cytosol)
   Genes: WP_035124622.1

13. Acyl-CoA dehydrogenase (octanoyl-CoA) (ACOAD3f), EC 1.3.99.3
   FAD + Octanoyl-CoA (n-C8:0CoA) <=> FADH2 + Trans-Oct-2-enoyl-CoA  (cytosol)
   Genes: WP_035125595.1

14. Acetyl-CoA C-acyltransferase (octanoyl-CoA) (r) (ACACT4r), EC 2.3.1.9
   Acetyl-CoA + Octanoyl-CoA (n-C8:0CoA) <=> 3-Oxodecanoyl-CoA + CoA  (cytosol)
   Genes: WP_035126485.1

15. 3-hydroxyacyl-CoA dehydrogenase (3-oxodecanoyl-CoA) (HACD4), EC 1.1.1.35
   3-Oxodecanoyl-CoA + H+ + NADH <=> (S)-3-Hydroxydecanoyl-CoA + NAD+  (cytosol)
   Genes: WP_035126770.1 or WP_035128346.1

16. 3-hydroxyacyl-CoA dehydratase (3-hydroxydecanoyl-CoA) (ECOAH4), EC 4.2.1.74
   (S)-3-Hydroxydecanoyl-CoA <=> Trans-Dec-2-enoyl-CoA + H2O  (cytosol)
   Genes: WP_035124622.1

17. Acyl-CoA dehydrogenase (decanoyl-CoA) (ACOAD4f), EC 1.3.99.3
   Decanoyl-CoA (n-C10:0CoA) + FAD <=> Trans-Dec-2-enoyl-CoA + FADH2  (cytosol)
   Genes: WP_035125595.1

18. Acetyl-CoA C-acyltransferase (dodecanoyl-CoA) (r) (ACACT6r), EC 2.3.1.9
   Acetyl-CoA + Dodecanoyl-CoA (n-C12:0CoA) <=> 3-Oxotetradecanoyl-CoA + CoA  (cytosol)
   Genes: WP_035126485.1

19. 3-hydroxyacyl-CoA dehydrogenase (3-oxotetradecanoyl-CoA) (HACD6), EC 1.1.1.35
   3-Oxotetradecanoyl-CoA + H+ + NADH <=> (S)-3-Hydroxytetradecanoyl-CoA + NAD+  (cytosol)
   Genes: WP_035126770.1 or WP_035128346.1

20. 3-hydroxyacyl-CoA dehydratase (3-hydroxytetradecanoyl-CoA) (ECOAH6), EC 4.2.1.74
   (S)-3-Hydroxytetradecanoyl-CoA <=> H2O + Trans-Tetradec-2-enoyl-CoA  (cytosol)
   Genes: WP_035124622.1

21. Acyl-CoA dehydrogenase (tetradecanoyl-CoA) (ACOAD6f), EC 1.3.99.3
   FAD + Tetradecanoyl-CoA (n-C14:0CoA) <=> FADH2 + Trans-Tetradec-2-enoyl-CoA  (cytosol)
   Genes: WP_035125595.1

22. 3-cis-2-trans-enoyl-CoA isomerase (CTECOAI6), EC 5.3.3.8
   Tetradecenoyl-CoA (n-C14:1CoA) <=> Trans-Tetradec-2-enoyl-CoA  (cytosol)
   Genes: WP_035124622.1

23. Acetyl-CoA C-acyltransferase (tetradecanoyl-CoA) (r) (ACACT7r), EC 2.3.1.9
   Acetyl-CoA + Tetradecanoyl-CoA (n-C14:0CoA) <=> 3-Oxohexadecanoyl-CoA + CoA  (cytosol)
   Genes: WP_035126485.1

24. 3-hydroxyacyl-CoA dehydrogenase (3-oxohexadecanoyl-CoA) (HACD7), EC 1.1.1.35
   3-Oxohexadecanoyl-CoA + H+ + NADH <=> (S)-3-Hydroxyhexadecanoyl-CoA + NAD+  (cytosol)
   Genes: WP_035126770.1 or WP_035128346.1

25. 3-hydroxyacyl-CoA dehydratase (3-hydroxyhexadecanoyl-CoA) (ECOAH7), EC 4.2.1.74
   (S)-3-Hydroxyhexadecanoyl-CoA <=> H2O + Trans-Hexadec-2-enoyl-CoA  (cytosol)
   Genes: WP_035124622.1

26. Acyl-CoA dehydrogenase (hexadecanoyl-CoA) (ACOAD7f), EC 1.3.99.3
   FAD + Palmitoyl-CoA (n-C16:0CoA) <=> FADH2 + Trans-Hexadec-2-enoyl-CoA  (cytosol)
   Genes: WP_035125595.1

27. 3-cis-2-trans-enoyl-CoA isomerase (CTECOAI7), EC 5.3.3.8
   Hexadecenoyl-CoA (n-C16:1CoA) <=> Trans-Hexadec-2-enoyl-CoA  (cytosol)
   Genes: WP_035124622.1

28. Acetyl-CoA acyltransferase (hexadecanoyl-CoA), (r) (ACACT8r)
   3-Oxooctadecanoyl-CoA + CoA <=> Acetyl-CoA + Palmitoyl-CoA (n-C16:0CoA)  (cytosol)

29. Acetyl-CoA carboxylase (ACCOAC), EC 6.4.1.2
   Acetyl-CoA + ATP + Bicarbonate => ADP + H+ + Malonyl-CoA + Phosphate  (cytosol)
   Genes: WP_035124181.1 and WP_035125531.1 and WP_035127826.1 and WP_035127828.1

30. Malonyl-CoA-ACP transacylase (MCOATA), EC 2.3.1.86
   Acyl carrier protein + Malonyl-CoA <=> CoA + Malonyl-[acyl-carrier protein]  (cytosol)
   Genes: WP_035123268.1

31. Beta-ketoacyl-ACP synthase (KAS14), EC 2.3.1.86
   Acetyl-ACP + H+ + Malonyl-[acyl-carrier protein] => Acyl carrier protein + Acetoacetyl-ACP + CO2  (cytosol)
   Genes: WP_035125876.1 or WP_035127285.1 or WP_035127710.1 or WP_081932038.1 or (WP_035125612.1 and WP_035127710.1)

32. Acetyl-CoA ACP transacylase (ACOATA), EC 2.3.1.86
   Acyl carrier protein + Acetyl-CoA <=> Acetyl-ACP + CoA  (cytosol)
   Genes: WP_035125612.1 or WP_035125876.1 or WP_035127710.1 or WP_081932038.1 or (WP_007137004.1 and WP_035125876.1)

33. Beta-ketoacyl-ACP synthase (2) (KAS15), EC 2.3.1.180
   Acetyl-CoA + H+ + Malonyl-[acyl-carrier protein] => Acetoacetyl-ACP + CO2 + CoA  (cytosol)
   Genes: WP_035125876.1 or WP_035127710.1 or (WP_035125612.1 and WP_035127710.1)

34. 3-hydroxy-myristoyl-ACP synthesis (KAS16)
   Dodecanoyl-ACP (n-C12:0ACP) + 2 H+ + Malonyl-[acyl-carrier protein] + NADPH => (R)-3-Hydroxytetradecanoyl-[acyl-carrier protein] + Acyl carrier protein + CO2 + NADP+  (cytosol)
   Genes: (WP_035127251.1 and WP_035127285.1) or (WP_035127251.1 and WP_035127710.1) or (WP_035123891.1 and WP_035125612.1 and WP_035127710.1) or (WP_035125612.1 and WP_035127251.1 and WP_035127710.1) or (WP_035125612.1 and WP_035127710.1 and WP_035128623.1)

35. Malonyl-ACP decarboxylase (MACPD), EC 4.1.1.87
   H+ + Malonyl-[acyl-carrier protein] => Acetyl-ACP + CO2  (cytosol)
   Genes: WP_035125876.1 or WP_035127285.1 or WP_035127710.1

36. Acyl-CoA dehydrogenase (dodecanoyl-CoA) (ACOAD5f), EC 1.3.99.3
   Dodecanoyl-CoA (n-C12:0CoA) + FAD => Trans-Dodec-2-enoyl-CoA + FADH2  (cytosol)
   Genes: WP_035125595.1

37. 3-hydroxyacyl-CoA dehydratase (3-hydroxydodecanoyl-CoA) (ECOAH5), EC 4.2.1.74
   (S)-3-Hydroxydodecanoyl-CoA <=> Trans-Dodec-2-enoyl-CoA + H2O  (cytosol)
   Genes: WP_035124622.1

38. Acyl-CoA dehydrogenase (octadecanoyl-CoA) (ACOAD8f)
   FAD + Stearoyl-CoA (n-C18:0CoA) <=> FADH2 + Trans-Octadec-2-enoyl-CoA  (cytosol)
   Genes: WP_035125595.1

39. 3-cis-2-trans-enoyl-CoA isomerase (CTECOAI8), EC 5.3.3.8
   Octadecenoyl-CoA (n-C18:1CoA) <=> Trans-Octadec-2-enoyl-CoA  (cytosol)
   Genes: WP_035124622.1

40. 3-hydroxyacyl-CoA dehydratase (3-hydroxyoctadecanoyl-CoA) (ECOAH8), EC 4.2.1.134
   (S)-3-Hydroxyoctadecanoyl-CoA <=> H2O + Trans-Octadec-2-enoyl-CoA  (cytosol)
   Genes: WP_035124622.1

41. 3-hydroxyacyl-CoA dehydrogenase (3-oxododecanoyl-CoA) (HACD5), EC 1.1.1.35
   3-Oxododecanoyl-CoA + H+ + NADH <=> (S)-3-Hydroxydodecanoyl-CoA + NAD+  (cytosol)
   Genes: WP_035126770.1 or WP_035128346.1

42. 3-hydroxyacyl-CoA dehydrogenase (3-oxooctadecanoyl-CoA), peroxisomal (HACD8), EC 1.1.1.35
   3-Oxooctadecanoyl-CoA + H+ + NADH <=> (S)-3-Hydroxyoctadecanoyl-CoA + NAD+  (cytosol)
   Genes: WP_035128346.1